LPS lipid A biosynthesis in Paracellulophaga tyrosinoxydans

Class: Bacterial outer membrane biogenesis. Proteins placed by automatic annotation (unreviewed entries).

Member: UDP-3-O-(3-hydroxymyristoyl)glucosamine N-acyltransferase (EC 2.3.1.191). Genes: lpxD (SAMN05660703_2472, A0A1W2BL65), lpxD (SAMN05660703_2537, A0A1W2BMZ4)
  a UDP-3-O-[(3R)-3-hydroxyacyl]-alpha-D-glucosamine + a (3R)-hydroxyacyl-[ACP] = a UDP-2-N,3-O-bis[(3R)-3-hydroxyacyl]-alpha-D-glucosamine + holo-[ACP] + H(+) [RHEA:53836]
